A KEGG organism pathway
Organism: Capnocytophaga endodontalis (Prokaryotes > Bacteria > Bacteroidota > Capnocytophaga)
The steps and any description are KEGG's general ones. This genome's genes are matched to them by orthology.
Only part of this genome's gene assignments is listed here.

Reaction sequence 1:
1) Phosphatidate => CDP-diacylglycerol. CTP + Phosphatidate <=> Diphosphate + CDP-diacylglycerol (R01799, EC 2.7.7.41). Catalysed by phosphatidate cytidylyltransferase: CBG49_11945, CBG49_14160.
2) CDP-diacylglycerol => Phosphatidylserine. CDP-diacylglycerol + L-Serine <=> CMP + Phosphatidylserine (R01800, EC 2.7.8.8). Catalysed by CDP-diacylglycerol---serine O-phosphatidyltransferase: CBG49_08735.
3) Phosphatidylserine => Phosphatidylethanolamine. Phosphatidylserine <=> Phosphatidylethanolamine + CO2 (R02055, EC 4.1.1.65). Catalysed by phosphatidylserine decarboxylase: CBG49_11045.

Further reactions:
1,2-Diacyl-sn-glycerol => Phosphatidate. ATP + 1,2-Diacyl-sn-glycerol <=> ADP + Phosphatidate (R02240, EC 2.7.1.107). Catalysed by diacylglycerol kinase (ATP): CBG49_11500.
sn-Glycero-3-phosphocholine => sn-Glycerol 3-phosphate + Choline. sn-Glycero-3-phosphocholine + H2O <=> Choline + sn-Glycerol 3-phosphate (R01030, EC 3.1.4.46). Catalysed by glycerophosphoryl diester phosphodiesterase: CBG49_02170, CBG49_04300.
sn-Glycerol 3-phosphate <=> Glycerone phosphate. sn-Glycerol 3-phosphate + NAD+ <=> Glycerone phosphate + NADH + H+ (R00842, EC 1.1.1.94). Catalysed by glycerol-3-phosphate dehydrogenase (NAD(P)+): CBG49_06200.
1-Acyl-sn-glycerol 3-phosphate => Phosphatidate. Phosphatidate + CoA <=> 1-Acyl-sn-glycerol 3-phosphate + Acyl-CoA (R02241, EC 2.3.1.51). Catalysed by 1-acyl-sn-glycerol-3-phosphate acyltransferase: CBG49_06165.
sn-Glycerol 3-phosphate <=> Glycerone phosphate. sn-Glycerol 3-phosphate + NADP+ <=> Glycerone phosphate + NADPH + H+ (R00844, EC 1.1.1.94). Catalysed by glycerol-3-phosphate dehydrogenase (NAD(P)+): CBG49_06200.
sn-Glycero-3-phosphoethanolamine => Ethanolamine + sn-Glycerol 3-phosphate. sn-Glycero-3-phosphoethanolamine + H2O <=> Ethanolamine + sn-Glycerol 3-phosphate (R01470, EC 3.1.4.46). Catalysed by glycerophosphoryl diester phosphodiesterase: CBG49_02170, CBG49_04300.
CDP-diacylglycerol => Phosphatidylglycerophosphate. CDP-diacylglycerol + sn-Glycerol 3-phosphate <=> CMP + Phosphatidylglycerophosphate (R01801, EC 2.7.8.5). Catalysed by CDP-diacylglycerol---glycerol-3-phosphate 3-phosphatidyltransferase: CBG49_02390.
Phosphatidylglycerol => Cardiolipin. 2 Phosphatidylglycerol <=> Cardiolipin + Glycerol (R07390, EC 2.7.8.-). Catalysed by cardiolipin synthase A/B: cls (CBG49_04035).

The pathway described above: Glycerophospholipid metabolism - Capnocytophaga endodontalis
KEGG pathway capn00564
Class: Metabolism > Lipid metabolism

Modules complete in this genome:
Phosphatidylethanolamine (PE) biosynthesis, PA => PS => PE (M00093)
